Gluconeogenesis in Cafeteria roenbergensis

Class: Carbohydrate biosynthesis. Proteins placed by automatic annotation (unreviewed entries).

Member: triose-phosphate isomerase (EC 5.3.1.1). Genes: FNF29_04079 (A0A5A8DKZ3)
  D-glyceraldehyde 3-phosphate = dihydroxyacetone phosphate [RHEA:18585]
Member: phosphoenolpyruvate carboxykinase (ATP) (EC 4.1.1.49). Genes: FNF29_04123 (A0A5A8CGT0)
  oxaloacetate + ATP = phosphoenolpyruvate + ADP + CO2 [RHEA:18617]
Member: pyruvate carboxylase (EC 6.4.1.1). Genes: FNF29_03340 (A0A5A8E1C7)
  hydrogencarbonate + pyruvate + ATP = oxaloacetate + ADP + phosphate + H(+) [RHEA:20844]
